A KEGG organism pathway
Organism: Penicillium psychrofluorescens (Eukaryotes > Fungi > Ascomycetes > Eurotiomycetes)
Derived from the reference map by orthology, which does not show that the pathway is active here.
Only part of this genome's gene assignments is listed here.

[Genes]
kin28 (300787539): cyclin-dependent kinase 7 [K02202; EC 2.7.11.22, 2.7.11.23]
PFLUO_LOCUS4434 (300790269): DNA polymerase epsilon subunit 1 [K02324; EC 2.7.7.7]
PFLUO_LOCUS9211 (300795576): DNA polymerase epsilon subunit 2 [K02325; EC 2.7.7.7]
PFLUO_LOCUS7531 (300793709): DNA polymerase delta subunit 1 [K02327; EC 2.7.7.7]
PFLUO_LOCUS1014 (300786470): DNA-directed RNA polymerase II subunit RPB1 [K03006; EC 2.7.7.6]
PFLUO_LOCUS3564 (300789302): DNA-directed RNA polymerases I, II, and III subunit RPABC5 [K03007]
PFLUO_LOCUS2845 (300788503): DNA-directed RNA polymerase II subunit RPB11 [K03008]
PFLUO_LOCUS8951 (300795286): DNA-directed RNA polymerases I, II, and III subunit RPABC4 [K03009]
PFLUO_LOCUS3476 (300789204): DNA-directed RNA polymerase II subunit RPB2 [K03010; EC 2.7.7.6]
PFLUO_LOCUS2428 (300788040): DNA-directed RNA polymerase II subunit RPB3 [K03011]
PFLUO_LOCUS328 (300788986): DNA-directed RNA polymerase II subunit RPB4 [K03012]
PFLUO_LOCUS958 (300795984): DNA-directed RNA polymerases I, II, and III subunit RPABC1 [K03013]
PFLUO_LOCUS7197 (300793337): DNA-directed RNA polymerases I, II, and III subunit RPABC2 [K03014]
PFLUO_LOCUS2093 (300787668): DNA-directed RNA polymerase II subunit RPB7 [K03015]
PFLUO_LOCUS4853 (300790734): DNA-directed RNA polymerases I, II, and III subunit RPABC3 [K03016]
PFLUO_LOCUS8911 (300795242): transcription initiation factor TFIIH subunit 1 [K03141]
PFLUO_LOCUS6522 (300792588): transcription initiation factor TFIIH subunit 2 [K03142]
PFLUO_LOCUS3638 (300789384): transcription initiation factor TFIIH subunit 4 [K03144]
PFLUO_LOCUS7518 (300793694): DNA polymerase delta subunit 3 [K03504]
PFLUO_LOCUS7415 (300793580): DNA polymerase delta subunit 4 [K03505]
PFLUO_LOCUS8391 (300794664): E3 ubiquitin-protein ligase RBX1 [K03868; EC 2.3.2.32]
PFLUO_LOCUS9199 (300795561): replication factor A1 [K07466]
PFLUO_LOCUS7372 (300793532): DNA damage-binding protein 1 [K10610]
PFLUO_LOCUS9509 (300795906): DNA ligase 1 [K10747; EC 6.5.1.1, 6.5.1.6, 6.5.1.7]
PFLUO_LOCUS4060 (300789854): replication factor C subunit 1 [K10754]
PFLUO_LOCUS3100 (300788788): replication factor C subunit 2/4 [K10755]
PFLUO_LOCUS374 (300789497): replication factor C subunit 2/4 [K10755]
PFLUO_LOCUS4064 (300789858): replication factor C subunit 3/5 [K10756]
PFLUO_LOCUS5765 (300791746): replication factor C subunit 3/5 [K10756]
PFLUO_LOCUS2561 (300788188): xeroderma pigmentosum group C-complementing protein [K10838]
PFLUO_LOCUS4005 (300789793): xeroderma pigmentosum group C-complementing protein [K10838]
PFLUO_LOCUS8366 (300794636): UV excision repair protein RAD23 [K10839]
PFLUO_LOCUS4 (300789785): DNA excision repair protein ERCC-6 [K10841]
PFLUO_LOCUS5541 (300791498): DNA excision repair protein ERCC-3 [K10843; EC 5.6.2.4]
PFLUO_LOCUS5898 (300791893): DNA excision repair protein ERCC-2 [K10844; EC 5.6.2.3]
tfb5 (300787747): TFIIH basal transcription factor complex TTD-A subunit [K10845]
PFLUO_LOCUS4317 (300790139): DNA excision repair protein ERCC-5 [K10846]
rad14 (300791753): DNA-repair protein complementing XP-A cells [K10847]
PFLUO_LOCUS3266 (300788971): DNA excision repair protein ERCC-4 [K10848; EC 3.1.-.-]

This pathway is Nucleotide excision repair - Penicillium psychrofluorescens.
KEGG pathway ppsf03420
Class: Genetic Information Processing > Replication and repair
